IMP biosynthesis via salvage pathway in Naegleria gruberi

Class: Purine metabolism. Proteins placed by automatic annotation (unreviewed entries).

Sub-pathway: IMP from hypoxanthine
Step 1 of 1: hypoxanthine phosphoribosyltransferase (EC 2.4.2.8). Genes: NAEGRDRAFT_80810 (D2VQ73)
  IMP + diphosphate = hypoxanthine + 5-phospho-alpha-D-ribose 1-diphosphate [RHEA:17973]
